hypusine biosynthesis

Organism: Mimulus guttatus
Source: MguttatusCyc enzyme list, placed on PMN pathways by enzyme name (computationally predicted pathway/genome database)

Reactions in order:
1. spermidine + NAD+ => (E)-(4-aminobutylidene)(3-aminopropyl)amine + NADH + H+ (RXN-13414)
   enzyme: deoxyhypusine synthase, encoded by Migut.J00439
2. (E)-(4-aminobutylidene)(3-aminopropyl)amine + a [deoxyhypusine synthase]-L-lysine => a [deoxyhypusine synthase]-N-(4-aminobutylidene)-lysine + propane-1,3-diamine (RXN-13415)
   enzyme: deoxyhypusine synthase, encoded by Migut.J00439
3. a [deoxyhypusine synthase]-N-(4-aminobutylidene)-lysine + an [eIF5A-precursor]-lysine => an [eIF5A-precursor]-N-(4-aminobutylidene)-lysine + a [deoxyhypusine synthase]-L-lysine + H+ (RXN-13416)
   enzyme: deoxyhypusine synthase, encoded by Migut.J00439
4. an [eIF5A-precursor]-N-(4-aminobutylidene)-lysine + NADH + H+ => an [eIF5A-precursor]-deoxyhypusine + NAD+ (RXN-13417)
   enzyme: deoxyhypusine synthase, encoded by Migut.J00439
5. an [eIF5A-precursor]-deoxyhypusine + dioxygen + a reduced two electron carrier => an [eIF5A]-hypusine + H2O + an oxidized electron carrier (EC 1.14.99.29; DEOXYHYPUSINE-MONOOXYGENASE-RXN)
   enzyme: deoxyhypusine hydroxylase, encoded by Migut.D00406

Genes (2): Migut.J00439, Migut.D00406

Identifier: PWY-5905
Pathway class: Modification of Amino Acid Within Proteins
Evidence in the reference record: computational

Summary (from the reference record of this pathway):
The eucaryotic translation initiation factor 5A (elF-5A) present in all eucaryotic cells undergo post translational modification to become activate, which then participates in the initiation of protein synthesis. The elF-5A modification involves the addition of a butylamine residue derived from spermidine to a highly conserved lysine in the elF-5A [PMID 11278418]. This results in the formation of an unusual amino acid called hypusine and yields the activated elF-5A. The biosynthesis of hypusine occurs exclusively in this protein by two enzymatic steps, the first being deoxyhypusine synthase and the second being deoxyhypusine hydroxylase [PMID 10542236]. The biosynthesis of hypusine involves two enzymatic steps, the first of these enzymes have been isolated and characterized from several plants and homologue's for the second have been identified in Arabidopsis and Oryza genome sequence, though their isolation has not been done yet. In tomato, the finding that there is an increase in the abundance of DHS mRNA as well as elf5A mRNA senescing flowers and fruits as well as environmentally stressed leaves indicates that this enzyme plays a role in programmed cell death [PMID 11278418]. The antisense suppression of deoxyhypusine synthase in tomato dealys fruit softening and alters growth and development [PMID 15951486]. The biosynthesis of hypusine is found in eukaryotes and the DHS and DOHH enzymes are highly conserved indicating that the fundamental cellular function of elF5A is maintained in mammalian cell proliferation. The strict substrate specificity for hypusine modification provides a window for drug targeting of the enzymes involved in biosynthesis particularly in aberrant cell proliferation [PMID 17476569].
